A KEGG organism pathway
Organism: Mycolicibacterium thermoresistibile (Prokaryotes > Bacteria > Actinomycetota > Mycolicibacterium)
Derived from the reference map by orthology, which does not show that the pathway is active here.

## Reactions
* Dolichyl phosphate D-mannose + [Protein]-L-serine => (Man)1 (Ser/Thr)1. Dolichyl phosphate D-mannose + [Protein]-L-serine <=> Dolichyl phosphate + G13027 (R07620, EC 2.4.1.109). Catalysed by dolichyl-phosphate-mannose-protein mannosyltransferase: 4412656_03661.

This pathway is Mannose type O-glycan biosynthesis - Mycolicibacterium thermoresistibile.
KEGG pathway mthn00515
Class: Metabolism > Glycan biosynthesis and metabolism

Biosynthesis of mammalian O-mannosyl glycans is initiated by the transfer of mannose from mannose-P-Dol to serine or threonine residue, followed by extensions with N-acetylglucosamine (GlcNAc) and galactose (Gal) to generate core M1, M2 and M3 glycans. Core M1 and M2 glycans can then be further attached by fucose residues, sialic acid terminals and sulfatded glucuroinc acid terminals. Core M3 glycan is involved in the synthesis of alpha-dystroglycan, a heavily glycosylated protein found in muscle and brain tissues. Core M3 glycan contains a tandem repeat of ribitol 5-phosphate (Rbo5P) and -alpha3-GlcA-beta3-Xyl- repeating structures. Defects of genes encoding core glycans and modified core M3 glycans are associated with various congenital diseases, such as muscular dystrophies caused by reduced O-mannosylation of alpha-dystroglycan in skeletal muscles.
